S-adenosylmethioninamine biosynthesis in Palleronia caenipelagi

Class: Amine and polyamine biosynthesis. Proteins placed by automatic annotation (unreviewed entries).

Sub-pathway: S-adenosylmethioninamine from S-adenosyl-L-methionine
Step 1 of 1: adenosylmethionine decarboxylase (EC 4.1.1.50). Genes: speD (FEV53_15255, A0A547PNL2)
  S-adenosyl-L-methionine + H(+) = S-adenosyl 3-(methylsulfanyl)propylamine + CO2 [RHEA:15981]
